Pentose phosphate pathway in Ctenopharyngodon idella

Class: Carbohydrate degradation. Proteins placed by automatic annotation (unreviewed entries).

Sub-pathway: D-ribulose 5-phosphate from D-glucose 6-phosphate (oxidative stage)
Step 1 of 3: glucose-6-phosphate dehydrogenase (NADP(+)) (EC 1.1.1.49); glucose-6-phosphate dehydrogenase [NAD(P)(+)] (EC 1.1.1.363). Genes: G6PD (A0A140ZY63)
  D-glucose 6-phosphate + NADP(+) = 6-phospho-D-glucono-1,5-lactone + NADPH + H(+) [RHEA:15841]
Step 3 of 3: phosphogluconate dehydrogenase (NADP(+)-dependent, decarboxylating) (EC 1.1.1.44). Genes: 6GPD (A0A140ZY65)
  6-phospho-D-gluconate + NADP(+) = D-ribulose 5-phosphate + CO2 + NADPH [RHEA:10116]

Not placed at a step:
Other members. Genes: Q8AY87
